Organism: Homo sapiens
Evidence: text mining, prediction, high-throughput screens or automatic expansion of pathway diagrams; not curated as such by hand

Text-mined or predicted regulation:
1. Transcription factors without a cited paper, each regulates transcription of [this gene product]: CEBPA, CTCF, EGR1, ESR1, HNF4A [PAZAR, DoRothEA confidence D]; HHEX [ARACNe-GTEx, ReMap, DoRothEA confidence C]; SOX9, TERF2 [ReMap, DoRothEA confidence D]; SPI1 [ARACNe-GTEx, HOCOMOCO, PAZAR, DoRothEA confidence B]

Target: ADAP2
Identifier: Q9NPF8
Protein name: Arf-GAP with dual PH domain-containing protein 2